Organism: Flagellimonas allohymeniacidonis. Proteins placed by automatic annotation (unreviewed entries).

Member: beta-ketoacyl-[acyl-carrier-protein] synthase III (EC 2.3.1.180). Genes: fabH (EW142_13385, A0A4Q8QBH7), fabH (EW142_16200, A0A4Q8QEA8)
  malonyl-[ACP] + acetyl-CoA + H(+) = 3-oxobutanoyl-[ACP] + CO2 + CoA [RHEA:12080]
Member: 3-oxoacyl-[acyl-carrier-protein] reductase (EC 1.1.1.100). Genes: fabG (EW142_02750, A0A4Q8QG86)
  a (3R)-hydroxyacyl-[ACP] + NADP(+) = a 3-oxoacyl-[ACP] + NADPH + H(+) [RHEA:17397]
Member: beta-ketoacyl-[acyl-carrier-protein] synthase I (EC 2.3.1.41); beta-ketoacyl-[acyl-carrier-protein] synthase II (EC 2.3.1.179). Genes: fabF (EW142_13680, A0A4Q8QBI0)
  a fatty acyl-[ACP] + malonyl-[ACP] + H(+) = a 3-oxoacyl-[ACP] + holo-[ACP] + CO2 [RHEA:22836]
  (9Z)-hexadecenoyl-[ACP] + malonyl-[ACP] + H(+) = 3-oxo-(11Z)-octadecenoyl-[ACP] + holo-[ACP] + CO2 [RHEA:55040]
Other members. Genes: accB (EW142_13390, A0A4Q8QBC3), acpP (EW142_13675, A0A4Q8QDC8), acpP (EW142_03395, A0A4Q8QKT4)

Pathway: fatty acid biosynthesis (lipid metabolism) in Flagellimonas allohymeniacidonis.
